A KEGG organism pathway
Organism: Trypanosoma brucei brucei (Eukaryotes > Protists > Euglenozoa > Kinetoplasts)
Projected from a reference pathway through KEGG orthologs, so not all of it need apply to this organism.

Genes
Tb11.01.1680: polyubiquitin, putative [K08770]
Tb927.7.3680: ubiquitin/ribosomal protein S27a, putative [K02977]
Tb10.70.2170: ubiquitin/ribosomal protein S27a, putative [K02977]
Tb927.8.2640: ubiquitin-activating enzyme E1, putative [K03178; EC 6.2.1.45]
Tb09.211.3610: ubiquitin-activating enzyme E1, putative [K03178; EC 6.2.1.45]
Tb11.02.5410: ubiquitin activating enzyme, putative [K10684; EC 6.2.1.45]
Tb927.5.3430: ubiquitin-activating enzyme E1, putative [K10685; EC 6.2.1.45]
Tb09.160.3210: ubiquitin-activating enzyme E1, putative [K10686; EC 6.2.1.64]
Tb927.7.2540: ubiquitin-conjugating enzyme E2, putative [K10574; EC 2.3.2.23]
Tb927.8.6090: ubiquitin-conjugating enzyme E2, putative [K06688; EC 2.3.2.23]
Tb927.5.1000: ubiquitin-conjugating enzyme E2, putative [K06689; EC 2.3.2.23]
Tb927.4.2710: ubiquitin-conjugating enzyme E2, putative [K06689; EC 2.3.2.23]
Tb11.01.5510: ubiquitin-conjugating enzyme E2, putative [K10576; EC 2.3.2.23]
Tb927.2.2460: ubiquitin-conjugating enzyme E2, putative [K10577]
Tb927.4.3460: ubiquitin-conjugating enzyme E2, putative [K04554; EC 2.3.2.23]
Tb927.4.3190: ubiquitin-conjugating enzyme E2, putative [K04554; EC 2.3.2.23]
Tb927.8.6510: ubiquitin-conjugating enzyme E2, putative [K10579; EC 2.3.2.34]
Tb09.211.0050: ubiquitin-conjugating enzyme E2, putative [K10580; EC 2.3.2.23]
Tb11.01.5790: ubiquitin-conjugating enzyme E2, putative [K02207; EC 2.3.2.23]
Tb927.2.3720: ubiquitin-conjugating enzyme, putative [K10583; EC 2.3.2.23]
Tb11.01.5930: hypothetical protein, conserved [K10590; EC 2.3.2.26]
Tb09.211.4210: ubiquitin-protein ligase, putative [K10590; EC 2.3.2.26]
Tb927.8.1590: ubiquitin-protein ligase, putative [K10592; EC 2.3.2.26]
Tb927.2.5240: hypothetical protein, conserved [K10599; EC 2.3.2.27]
Tb09.160.3780: hypothetical protein, conserved [K10601; EC 2.3.2.27]
Tb10.70.6035: hypothetical protein, conserved [K03868; EC 2.3.2.32]
Tb11.02.3990: S-phase kinase-associated protein, putative [K03094]
Tb11.02.5330: hypothetical protein, conserved [K03872]
Tb927.6.510: GPEET2 procyclin precursor [K03871]
Tb09.211.1655: hypothetical protein, conserved [K03358]
Tb09.211.2660: hypothetical protein, conserved [K03349]
Tb927.6.3280: cyclosome subunit 1, putative [K03348]
Tb927.6.2150: cell division cycle protein 16, putative [K03353]
TB927.1.3910: hypothetical protein, conserved [K03355]
Tb10.61.0630: anaphase promoting complex subunit 10-like protein [K03357]

Name of this pathway: Ubiquitin mediated proteolysis - Trypanosoma brucei brucei
KEGG pathway tbr04120
Class: Genetic Information Processing > Folding, sorting and degradation
